starch degradation

Organism: Zea mays
Source: MaizeCyc Gramene table (computationally predicted pathway/genome database)

Steps:
1. starch + n H2O => a large-branched glucan (EC 3.2.1.1; RXN-1823)
   enzyme: Alpha-amylase, encoded by GBWI-78982, GBWI-56517, GBWI-59433, GBWI-80540, GBWI-85660, GBWI-59064, GBWI-63316, GBWI-68418, GBWI-80493
   enzyme: Protein-synthesizing GTPase, encoded by GBWI-76423
   enzyme: Pullulanase, encoded by GBWI-79431
   enzyme: alpha-amylase, encoded by GBWI-59063
2. a large-branched glucan + n H2O => n+1 long-linear α-D-glucan (EC 3.2.1.41; RXN-1824)
   enzyme: Pullulanase, encoded by GBWI-79431
3. a long-linear α-D-glucan + n H2O => a linear malto-oligosaccharide (EC 3.2.1; RXN-1825)
   enzyme: Alpha-amylase, encoded by GBWI-78982, GBWI-56517, GBWI-59433, GBWI-80540, GBWI-85660, GBWI-59064, GBWI-63316, GBWI-68418, GBWI-80493
   enzyme: Protein-synthesizing GTPase, encoded by GBWI-76423
   enzyme: Pullulanase, encoded by GBWI-79431
   enzyme: alpha-amylase, encoded by GBWI-59063
4. 2 short 1,4-α-D-glucan <=> a long-linear α-D-glucan + α-D-glucopyranose (EC 2.4.1.25; RXN-1828)
   enzyme: 4-alpha-glucanotransferase, encoded by GBWI-60708, GBWI-60525
5. a (1→4)-α-D-glucan + H2O => a (1→4)-α-D-glucan + β-maltose (EC 3.2.1.2; RXN-1827)
   enzyme: Beta-amylase, encoded by GBWI-75784, GBWI-73114, GBWI-83694, GBWI-80995, GBWI-84318, GBWI-58750, GBWI-55596, GBWI-53238, GBWI-72928, GBWI-82459, GBWI-52902, GBWI-78077, GBWI-65327, GBWI-54828, GBWI-60715, GBWI-58678, GBWI-50060
   enzyme: beta-amylase 9 (BAM9 or BMY3) (Type III), encoded by GBWI-83696
   enzyme: beta amylase5, encoded by GBWI-60117
6. α-maltose + H2O => 2 α-D-glucopyranose (EC 3.2.1.20; RXN-2141)
   enzyme: Alpha-glucosidase, encoded by GBWI-58465, GBWI-62116, GBWI-58466, GBWI-73697, GBWI-58464
7. α-D-glucopyranose + ATP => H+ + α-D-glucose 6-phosphate + ADP (EC 2.7.1.2; RXN-1685)
   enzyme: Hexokinase, encoded by GBWI-63110, GBWI-74298, GBWI-63868, GBWI-71560, GBWI-68411, GBWI-73312, GBWI-75485, GBWI-75216, GBWI-62127, GBWI-76386, GBWI-59201, GBWI-76310, GBWI-56978, GBWI-55871, GBWI-54986
   enzyme: Glucokinase, encoded by GBWI-56135
   enzyme: Mannitol dehydrogenase, encoded by GBWI-59096
   enzyme: Phosphoglycerate kinase, encoded by GBWI-62969
   follows step 4
8. a long-linear α-D-glucan + phosphate => a long-linear α-D-glucan + α-D-glucopyranose 1-phosphate (EC 2.4.1.1; RXN-1826)
   enzyme: LOC100285259, encoded by GBWI-75761
   enzyme: glucan -phosphorylase 1 (PHS1), encoded by GBWI-87479
   follows step 2
9. α-D-glucopyranose 1-phosphate <=> D-glucopyranose 6-phosphate (EC 5.4.2.2; PHOSPHOGLUCMUT-RXN)
   enzyme: Phosphomannomutase, encoded by GBWI-66944, GBWI-58796, GBWI-58517, GBWI-66943
   enzyme: Phosphoglucomutase, encoded by GBWI-76839, GBWI-64829, GBWI-87211, GBWI-73191
10. α-D-glucose 6-phosphate <=> β-D-glucose 6-phosphate (EC 5.1.3.15; GLUCOSE-6-PHOSPHATE-1-EPIMERASE-RXN; spontaneous)
   follows step 7

Genes (66): GBWI-78982, GBWI-56517, GBWI-59433, GBWI-80540, GBWI-76423, GBWI-85660, GBWI-59064, GBWI-63316, GBWI-68418, GBWI-79431, GBWI-80493, GBWI-59063, GBWI-60708, GBWI-60525, GBWI-75784, GBWI-73114, GBWI-83694, GBWI-80995, GBWI-84318, GBWI-58750, GBWI-55596, GBWI-83696, GBWI-53238, GBWI-72928, GBWI-82459, GBWI-52902, GBWI-78077, GBWI-65327, GBWI-54828, GBWI-60117, GBWI-60715, GBWI-58678, GBWI-50060, GBWI-58465, GBWI-62116, GBWI-58466, GBWI-73697, GBWI-58464, GBWI-63110, GBWI-74298, GBWI-63868, GBWI-71560, GBWI-68411, GBWI-56135, GBWI-73312, GBWI-75485, GBWI-75216, GBWI-62127, GBWI-76386, GBWI-59201, GBWI-76310, GBWI-56978, GBWI-55871, GBWI-59096, GBWI-54986, GBWI-62969, GBWI-75761, GBWI-87479, GBWI-66944, GBWI-76839, GBWI-58796, GBWI-64829, GBWI-87211, GBWI-58517, GBWI-66943, GBWI-73191

Identifier: PWY-842
Synonyms: starch mobilization
Pathway class: Sugar Biosynthesis; Polysaccharide Degradation
Linked pathways: β-D-glucose 6-phosphate -> pentose phosphate pathway -> glycolysis I
Expected taxonomic range: Embryophyta
Evidence in the reference record: computational

Summary (from the reference record of this pathway):
General Background Plants accumulate and mobilize starch in both photosynthetic tissue (leaves) and non-photosynthetic storage tissues (such as tuber and seed endosperm). In leaves, starch is synthesized during the light period and is degraded during the dark period. In storage tissues, starch is degraded during tuber sprouting and seed germinating. Except for seed endosperm where starch degradation occurs in an acellular tissue, starch degradation generally occurs in the plastids (chloroplast of leaves and amyloplast of tubers) where starch accumulates. Isoforms of the starch degradation enzymes are also found and in many cases abundant in extra-plastidic subcellular locations in leaves and tubers. Their physiological functions are not well understood [PMID 20192737]. About This Pathway This pathway represents the starch degradation route present in the endosperm of cereal crops. Many details of the pathway as well as the relative importance of the four types of enzymes that contribute to this process, namely α-amylases, β-amylases, limit dextran debranching enzymes, and α-glucosidases, are still the subject of investigation and debate [PMID 20192737, 21098673].
